Pathway: Fluorobenzoate degradation - Yersinia similis
KEGG pathway ysi00364
Organism: Yersinia similis (Prokaryotes > Bacteria > Enterobacteria > Yersinia)
The steps and any description are KEGG's general ones. This genome's genes are matched to them by orthology.
Class: Metabolism > Xenobiotics biodegradation and metabolism

Reactions:
* 5-Fluoromuconolactone => 2-Maleylacetate. 5-Fluoromuconolactone + H2O <=> 2-Maleylacetate + Hydrofluoric acid (R08120, EC 3.1.1.45). Catalysed by carboxymethylenebutenolidase: BF17_09295.
* 4-Fluoromuconolactone => 2-Maleylacetate. 4-Fluoromuconolactone + H2O <=> 2-Maleylacetate + Hydrofluoric acid (R08121, EC 3.1.1.45). Catalysed by carboxymethylenebutenolidase: BF17_09295.
